A KEGG organism pathway
Organism: Rhinopithecus roxellana (golden snub-nosed monkey) (Eukaryotes > Animals > Mammals > Primates)
The steps and any description are KEGG's general ones. This genome's genes are matched to them by orthology.

Reaction sequence 1:
1. Tetrahydrofolate <=> 5,10-Methylenetetrahydrofolate. 5,10-Methylenetetrahydrofolate + Glycine + H2O <=> Tetrahydrofolate + L-Serine (R00945, EC 2.1.2.1). Catalysed by glycine hydroxymethyltransferase: SHMT1 (104665842), SHMT2 (104682370).
2. 5,10-Methylenetetrahydrofolate <=> 5,10-Methenyltetrahydrofolate. 5,10-Methylenetetrahydrofolate + NADP+ <=> 5,10-Methenyltetrahydrofolate + NADPH (R01220, EC 1.5.1.5). Catalysed by methylenetetrahydrofolate dehydrogenase (NADP+) / methenyltetrahydrofolate cyclohydrolase / formyltetrahydrofolate synthetase: MTHFD1 (104678419). Alternatively: 5,10-Methylenetetrahydrofolate + NAD+ <=> 5,10-Methenyltetrahydrofolate + NADH (R01218, EC 1.5.1.15). Catalysed by methylenetetrahydrofolate dehydrogenase(NAD+) / 5,10-methenyltetrahydrofolate cyclohydrolase: MTHFD2L (104658885), MTHFD2 (104674805).
3. 5,10-Methenyltetrahydrofolate <=> 10-Formyltetrahydrofolate. 5,10-Methenyltetrahydrofolate + H2O <=> 10-Formyltetrahydrofolate + H+ (R01655, EC 3.5.4.9). Catalysed by methylenetetrahydrofolate dehydrogenase (NADP+) / methenyltetrahydrofolate cyclohydrolase / formyltetrahydrofolate synthetase: MTHFD1; methylenetetrahydrofolate dehydrogenase(NAD+) / 5,10-methenyltetrahydrofolate cyclohydrolase: MTHFD2L, MTHFD2.
4. 10-Formyltetrahydrofolate <=> Tetrahydrofolate. Tetrahydrofolate + Formate + ATP <=> ADP + Orthophosphate + 10-Formyltetrahydrofolate (R00943, EC 6.3.4.3). Catalysed by methylenetetrahydrofolate dehydrogenase (NADP+) / methenyltetrahydrofolate cyclohydrolase / formyltetrahydrofolate synthetase: MTHFD1; monofunctional C1-tetrahydrofolate synthase, mitochondrial: MTHFD1L (104678347).

Reaction sequence 2:
1. L-Methionine => S-Adenosyl-L-methionine. Orthophosphate + Diphosphate + S-Adenosyl-L-methionine <=> ATP + L-Methionine + H2O (R00177, EC 2.5.1.6). Catalysed by S-adenosylmethionine synthetase: MAT1A (104662267), MAT2B (104665499), MAT2A (104677046).
2. S-Adenosyl-L-methionine => S-Adenosyl-L-homocysteine. S-Adenosyl-L-methionine + DNA cytosine <=> S-Adenosyl-L-homocysteine + 5-Methylcytosine in DNA (R04858, EC 2.1.1.37). Catalysed by DNA (cytosine-5)-methyltransferase 1: DNMT1 (104670489); DNA (cytosine-5)-methyltransferase 3: DNMT3A (104677880).
3. S-Adenosyl-L-homocysteine => L-Homocysteine. S-Adenosyl-L-homocysteine + H2O <=> Adenosine + L-Homocysteine (R00192, EC 3.13.2.1). Catalysed by adenosylhomocysteinase: 104654316, 104657481, 104657885, AHCYL2 (104674448), AHCYL1 (104680326), AHCY (104680505).
4. L-Serine + L-Homocysteine => L-Cystathionine. L-Serine + L-Homocysteine <=> L-Cystathionine + H2O (R01290, EC 4.2.1.22). Catalysed by cystathionine beta-synthase: CBS (104677999).

Reaction sequence 3:
1. Choline => Betaine aldehyde. Choline + Acceptor <=> Betaine aldehyde + Reduced acceptor (R01025, EC 1.1.99.1). Catalysed by choline dehydrogenase: CHDH (104672387).
2. Betaine aldehyde => Betaine. Betaine aldehyde + NAD+ + H2O <=> Betaine + NADH + 2 H+ (R02565, EC 1.2.1.8). Catalysed by aldehyde dehydrogenase family 7 member A1: ALDH7A1 (104677423). Alternatively: Betaine aldehyde + NADP+ + H2O <=> Betaine + NADPH + 2 H+ (R02566, EC 1.2.1.8). Catalysed by aldehyde dehydrogenase family 7 member A1: ALDH7A1.

Reaction sequence 4:
1. Betaine => N,N-Dimethylglycine. Betaine + L-Homocysteine <=> N,N-Dimethylglycine + L-Methionine (R02821, EC 2.1.1.5). Catalysed by betaine-homocysteine S-methyltransferase: BHMT (104662970).
2. N,N-Dimethylglycine => Sarcosine. N,N-Dimethylglycine + Tetrahydrofolate + Electron-transferring flavoprotein <=> Sarcosine + 5,10-Methylenetetrahydrofolate + Reduced electron-transferring flavoprotein (R01565, EC 1.5.8.4). Catalysed by dimethylglycine dehydrogenase: DMGDH (104662973).
3. Sarcosine => Glycine. Sarcosine + Tetrahydrofolate + Electron-transferring flavoprotein <=> Glycine + 5,10-Methylenetetrahydrofolate + Reduced electron-transferring flavoprotein (R00611, EC 1.5.8.3). Catalysed by sarcosine dehydrogenase: SARDH (104669713).

Further reactions:
* L-Cystathionine => L-Cysteine. L-Cystathionine + H2O <=> L-Cysteine + Ammonia + 2-Oxobutanoate (R01001, EC 4.4.1.1). Catalysed by cystathionine gamma-lyase: CTH (104658601).
* 5-Methyltetrahydrofolate <=> Tetrahydrofolate. 5-Methyltetrahydrofolate + L-Homocysteine <=> Tetrahydrofolate + L-Methionine (R00946, EC 2.1.1.13). Catalysed by 5-methyltetrahydrofolate--homocysteine methyltransferase: MTR (104679188).
* Tetrahydrofolate <=> 5,10-Methylenetetrahydrofolate. [Protein]-S8-aminomethyldihydrolipoyllysine + Tetrahydrofolate <=> Dihydrolipoylprotein + 5,10-Methylenetetrahydrofolate + Ammonia (R04125, EC 2.1.2.10). Catalysed by glycine cleavage system T protein (aminomethyltransferase): AMT (104667355).
* 5,10-Methylenetetrahydrofolate => 5-Methyltetrahydrofolate. 5-Methyltetrahydrofolate + NADP+ <=> 5,10-Methylenetetrahydrofolate + NADPH + H+ (R01224, EC 1.5.1.53). Catalysed by methylenetetrahydrofolate reductase (NADPH): MTHFR (104657549).
* 5,10-Methylenetetrahydrofolate <=> Dihydrofolate. dUMP + 5,10-Methylenetetrahydrofolate <=> Dihydrofolate + dTMP (R02101, EC 2.1.1.45). Catalysed by thymidylate synthase: TYMS (104655471).
* Dihydrofolate <=> Tetrahydrofolate. Tetrahydrofolate + NAD+ <=> Dihydrofolate + NADH + H+ (R00936, EC 1.5.1.3). Catalysed by dihydrofolate reductase: DHFR2 (104657493), 104670790, DHFR (104680181).
* Dihydrofolate <=> Tetrahydrofolate. Tetrahydrofolate + NADP+ <=> Dihydrofolate + NADPH + H+ (R00939, EC 1.5.1.3). Catalysed by dihydrofolate reductase: DHFR2, 104670790, DHFR.
* 5,10-Methenyltetrahydrofolate => Folinic acid. Folinic acid <=> 5,10-Methenyltetrahydrofolate + H2O (R02300, EC 2.1.2.10). Catalysed by glycine cleavage system T protein (aminomethyltransferase): AMT.
* Folinic acid => 5,10-Methenyltetrahydrofolate. ATP + Folinic acid + H+ <=> ADP + Orthophosphate + 5,10-Methenyltetrahydrofolate (R02301, EC 6.3.3.2). Catalysed by 5-formyltetrahydrofolate cyclo-ligase: 104678092.
* 5,10-Methenyltetrahydrofolate <=> 5-Formiminotetrahydrofolate. 5-Formiminotetrahydrofolate + H+ <=> 5,10-Methenyltetrahydrofolate + Ammonia (R02302, EC 4.3.1.4). Catalysed by glutamate formiminotransferase / formiminotetrahydrofolate cyclodeaminase: FTCD (104667617).
* 5-Formiminotetrahydrofolate <=> Tetrahydrofolate. 5-Formiminotetrahydrofolate + L-Glutamate <=> Tetrahydrofolate + N-Formimino-L-glutamate (R02287, EC 2.1.2.5). Catalysed by glutamate formiminotransferase / formiminotetrahydrofolate cyclodeaminase: FTCD.
* 5,10-Methenyltetrahydrofolate => Tetrahydrofolate. 5'-Phosphoribosylglycinamide + 5,10-Methenyltetrahydrofolate + H2O <=> 5'-Phosphoribosyl-N-formylglycinamide + Tetrahydrofolate (R04326, EC 2.1.2.2). Catalysed by phosphoribosylamine--glycine ligase / phosphoribosylglycinamide formyltransferase / phosphoribosylformylglycinamidine cyclo-ligase: GART (104658753).
* Folinic acid => Tetrahydrofolate. Folinic acid + L-Glutamate <=> Tetrahydrofolate + N-Formyl-L-glutamate (R03189, EC 2.1.2.5). Catalysed by glutamate formiminotransferase / formiminotetrahydrofolate cyclodeaminase: FTCD.
* 10-Formyltetrahydrofolate => Tetrahydrofolate. 10-Formyltetrahydrofolate + NADP+ + H2O <=> Tetrahydrofolate + CO2 + NADPH + H+ (R00941, EC 1.5.1.6). Catalysed by formyltetrahydrofolate dehydrogenase: ALDH1L2 (104657483), ALDH1L1 (104675907).
* 10-Formyltetrahydrofolate <=> Tetrahydrofolate. 10-Formyltetrahydrofolate + 5'-Phosphoribosylglycinamide <=> Tetrahydrofolate + 5'-Phosphoribosyl-N-formylglycinamide (R04325, EC 2.1.2.2). Catalysed by phosphoribosylamine--glycine ligase / phosphoribosylglycinamide formyltransferase / phosphoribosylformylglycinamidine cyclo-ligase: GART.
* 10-Formyltetrahydrofolate <=> Tetrahydrofolate. 10-Formyltetrahydrofolate + 1-(5'-Phosphoribosyl)-5-amino-4-imidazolecarboxamide <=> Tetrahydrofolate + 1-(5'-Phosphoribosyl)-5-formamido-4-imidazolecarboxamide (R04560, EC 2.1.2.3). Catalysed by phosphoribosylaminoimidazolecarboxamide formyltransferase / IMP cyclohydrolase: ATIC (104669241).
* Glycine + S-Adenosyl-L-methionine => Sarcosine + S-Adenosyl-L-homocysteine. S-Adenosyl-L-methionine + Glycine <=> S-Adenosyl-L-homocysteine + Sarcosine (R00367, EC 2.1.1.20). Catalysed by glycine N-methyltransferase: GNMT (104667328).
* L-Homocysteine => L-Methionine. S-Methyl-L-methionine + L-Homocysteine <=> 2 L-Methionine (R11063, EC 2.1.1.10). Catalysed by homocysteine S-methyltransferase: BHMT2 (104662971).
* Folate => Tetrahydrofolate. Tetrahydrofolate + 2 NAD+ <=> Folate + 2 NADH + 2 H+ (R00937, EC 1.5.1.3). Catalysed by dihydrofolate reductase: DHFR2, 104670790, DHFR.
* Folate => Tetrahydrofolate. Tetrahydrofolate + 2 NADP+ <=> Folate + 2 NADPH + 2 H+ (R00940, EC 1.5.1.3). Catalysed by dihydrofolate reductase: DHFR2, 104670790, DHFR.
* Folate <=> Dihydrofolate. Dihydrofolate + NAD+ <=> Folate + NADH + H+ (R02235, EC 1.5.1.3). Catalysed by dihydrofolate reductase: DHFR2, 104670790, DHFR.
* Folate <=> Dihydrofolate. Dihydrofolate + NADP+ <=> Folate + NADPH + H+ (R02236, EC 1.5.1.3). Catalysed by dihydrofolate reductase: DHFR2, 104670790, DHFR.

Other genes on the map:
* 104657668: glycine dehydrogenase (decarboxylating), mitochondrial [K00281; EC 1.4.4.2]
* DLD (104677414): dihydrolipoyl dehydrogenase, mitochondrial [K00382; EC 1.8.1.4]
* GCSH (104671642): glycine cleavage system H protein, mitochondrial [K02437]
* 104675921: glycine cleavage system H protein [K02437]
* 104678448: glycine cleavage system H protein [K02437]

This pathway is One carbon pool by folate - Rhinopithecus roxellana (golden snub-nosed monkey).
KEGG pathway rro00670
Class: Metabolism > Metabolism of cofactors and vitamins

Modules complete in this genome:
* Methionine degradation (M00035)
* C1-unit interconversion, eukaryotes (M00141)
* Cysteine biosynthesis, homocysteine + serine => cysteine (M00338)
* Betaine biosynthesis, choline => betaine (M00555)
* Glycine cleavage system (M00621)
* Betaine metabolism, animals, betaine => glycine (M00974)
